MapMan bin: Nucleotide metabolism > purines > catabolism > NSH1-NSH2 nucleoside hydrolase heterodimer > component NSH1
Species: Physcomitrium patens
Database: MapMan bin assignment (MapMan store resource 542)
Identifier: 6.1.5.3.1
Parent bin: Nucleotide metabolism > purines > catabolism > NSH1-NSH2 nucleoside hydrolase heterodimer

Genes assigned to this bin (2):
- pp3c13_11650v3.1
- pp3c3_9470v3.1
